Protein ubiquitination in Fundulus heteroclitus

Class: Protein modification. Proteins placed by automatic annotation (unreviewed entries).

Member: non-specific serine/threonine protein kinase (EC 2.7.11.1). Genes: ENSFHEG00000002932.1 (A0A147AB95)
  L-seryl-[protein] + ATP = O-phospho-L-seryl-[protein] + ADP + H(+) [RHEA:17989]
  L-threonyl-[protein] + ATP = O-phospho-L-threonyl-[protein] + ADP + H(+) [RHEA:46608]
Member: small monomeric GTPase (EC 3.6.5.2). Genes: ENSFHEG00000019899.1 (A0A3Q2PXN1), ENSFHEG00000022727.1 (A0A3Q2Q373), RAB40C (A0A3Q2QU10)
  GTP + H2O = GDP + phosphate + H(+) [RHEA:19669]
Member: non-specific serine/threonine protein kinase (EC 2.7.11.1). Genes: ENSFHEG00000002779.1 (A0A3Q2Q8K8)
  L-threonyl-[protein] + ATP = O-phospho-L-threonyl-[protein] + ADP + H(+) [RHEA:46608]
  L-seryl-[protein] + ATP = O-phospho-L-seryl-[protein] + ADP + H(+) [RHEA:17989]
Other members. Genes: ENSFHEG00000006084.1 (A0A146MHW2), ENSFHEG00000022611.1 (A0A146NQA0), ENSFHEG00000008417.1 (A0A146P4M1), ENSFHEG00000019192.1 (A0A146P639), ENSFHEG00000004225.1 (A0A146P6C9), ENSFHEG00000009048.1 (A0A146P6Q5), ENSFHEG00000011140.1 (A0A146P749), ENSFHEG00000011482.1 (A0A146P7D9), ENSFHEG00000015238.1 (A0A146UWL1), ENSFHEG00000016918.1 (A0A146VJ08), ENSFHEG00000017025.1 (A0A146VTI4), ENSFHEG00000000784.1 (A0A146WCH4), ENSFHEG00000001073.1 (A0A146WJ61), ENSFHEG00000017928.1 (A0A146WJV2), ENSFHEG00000015604.1 (A0A146WJZ8), ENSFHEG00000008618.1 (A0A146WL55), ENSFHEG00000013553.1 (A0A146X9B6), ENSFHEG00000013665.1 (A0A146XBJ6), ENSFHEG00000019656.1 (A0A146XV46), ENSFHEG00000007147.1 (A0A146XZN6), ENSFHEG00000013564.1 (A0A146YYF6), ENSFHEG00000022135.1 (A0A146ZIR3), ENSFHEG00000008250.1 (A0A146ZKC2), ENSFHEG00000007034.1 (A0A146ZP26), ENSFHEG00000008402.1 (A0A146ZP52), ENSFHEG00000011710.1 (A0A146ZRB4), ENSFHEG00000018422.1 (A0A146ZV05), ENSFHEG00000000898.1 (A0A147A0V1), ENSFHEG00000005811.1 (A0A147A3A2), ENSFHEG00000001699.1 (A0A147A5U6), ENSFHEG00000020702.1 (A0A147A9X2), ENSFHEG00000008613.1 (A0A147AAW6), ENSFHEG00000017582.1 (A0A147ATA6), ENSFHEG00000012162.1 (A0A147AYW4), ENSFHEG00000019479.1 (A0A147B2V3), ENSFHEG00000012246.1 (A0A147B5W5), ENSFHEG00000023368.1 (A0A3Q2NMK2), ENSFHEG00000000936.1 (A0A3Q2NMW4), ENSFHEG00000001493.1 (A0A3Q2NP50), ENSFHEG00000001492.1 (A0A3Q2NP57), ENSFHEG00000002027.1 (A0A3Q2NQE8), ENSFHEG00000002426.1 (A0A3Q2NRD8), ENSFHEG00000002687.1 (A0A3Q2NRY3), ENSFHEG00000003189.1 (A0A3Q2NT27), ENSFHEG00000003338.1 (A0A3Q2NTH5), ENSFHEG00000003613.1 (A0A3Q2NU56), ENSFHEG00000003994.1 (A0A3Q2NUX5), ENSFHEG00000004003.1 (A0A3Q2NVM1), ENSFHEG00000004370.1 (A0A3Q2NVU2), ENSFHEG00000004528.1 (A0A3Q2NWF5), ENSFHEG00000004656.1 (A0A3Q2NWJ6), ENSFHEG00000005109.1 (A0A3Q2NXB8), ENSFHEG00000005131.1 (A0A3Q2NXK2), ENSFHEG00000005478.1 (A0A3Q2NY84), ENSFHEG00000005169.1 (A0A3Q2NY97), ENSFHEG00000005500.1 (A0A3Q2NYL9), ENSFHEG00000000161.1 (A0A3Q2NZH8), ENSFHEG00000006149.1 (A0A3Q2P039), ENSFHEG00000006527.1 (A0A3Q2P0S0), ENSFHEG00000006905.1 (A0A3Q2P1M7), ENSFHEG00000006541.1 (A0A3Q2P1V9), ENSFHEG00000007241.1 (A0A3Q2P2C6), ENSFHEG00000007500.1 (A0A3Q2P342), ENSFHEG00000007816.1 (A0A3Q2P3J9), ENSFHEG00000008008.1 (A0A3Q2P3Y4), ENSFHEG00000007570.1 (A0A3Q2P443), ENSFHEG00000008462.1 (A0A3Q2P580), ENSFHEG00000008602.1 (A0A3Q2P5H4), ENSFHEG00000008561.1 (A0A3Q2P5N1), ENSFHEG00000008437.1 (A0A3Q2P6C9), ENSFHEG00000008456.1 (A0A3Q2P6F3), ENSFHEG00000009178.1 (A0A3Q2P6M6), ENSFHEG00000009561.1 (A0A3Q2P7C5), ENSFHEG00000009666.1 (A0A3Q2P7R2), ENSFHEG00000009730.1 (A0A3Q2P7X0), ENSFHEG00000009854.1 (A0A3Q2P895), ENSFHEG00000009804.1 (A0A3Q2P9J7), ENSFHEG00000010547.1 (A0A3Q2P9U4), SMURF1 (A0A3Q2P9W5), ENSFHEG00000011037.1 (A0A3Q2PAQ4), ENSFHEG00000011436.1 (A0A3Q2PBC9), ENSFHEG00000011312.1 (A0A3Q2PC39), ENSFHEG00000012165.1 (A0A3Q2PDD8), ENSFHEG00000012368.1 (A0A3Q2PDV5), ENSFHEG00000012729.1 (A0A3Q2PEI5), ENSFHEG00000013277.1 (A0A3Q2PFW3), ENSFHEG00000013473.1 (A0A3Q2PG58), ENSFHEG00000013996.1 (A0A3Q2PHJ4), ENSFHEG00000015750.1 (A0A3Q2PLF9), ENSFHEG00000015838.1 (A0A3Q2PLS2), ENSFHEG00000017841.1 (A0A3Q2PR71), ENSFHEG00000018091.1 (A0A3Q2PT93), ENSFHEG00000018589.1 (A0A3Q2PTH3), ENSFHEG00000019087.1 (A0A3Q2PU33), ENSFHEG00000018325.1 (A0A3Q2PU65), ENSFHEG00000019153.1 (A0A3Q2PVJ3), ENSFHEG00000019687.1 (A0A3Q2PVK2), ENSFHEG00000019113.1 (A0A3Q2PVX5), ENSFHEG00000019161.1 (A0A3Q2PW16), ENSFHEG00000020672.1 (A0A3Q2PY60), ENSFHEG00000021459.1 (A0A3Q2Q0Z6), ENSFHEG00000021669.1 (A0A3Q2Q173), ENSFHEG00000022041.1 (A0A3Q2Q1J8), ENSFHEG00000022877.1 (A0A3Q2Q2Y8), ENSFHEG00000022861.1 (A0A3Q2Q3H4), ENSFHEG00000023436.1 (A0A3Q2Q442), ENSFHEG00000022908.1 (A0A3Q2Q4J8), ENSFHEG00000001469.1 (A0A3Q2Q4P9), ENSFHEG00000001979.1 (A0A3Q2Q7C4), ENSFHEG00000002491.1 (A0A3Q2Q7J8), ENSFHEG00000003940.1 (A0A3Q2Q8B6), ENSFHEG00000004321.1 (A0A3Q2Q9F7), ENSFHEG00000004757.1 (A0A3Q2QA09), ENSFHEG00000004304.1 (A0A3Q2QA84), ENSFHEG00000005483.1 (A0A3Q2QAL2), ENSFHEG00000006640.1 (A0A3Q2QCC5), ENSFHEG00000006982.1 (A0A3Q2QCX7), ENSFHEG00000008268.1 (A0A3Q2QFF8), ENSFHEG00000008833.1 (A0A3Q2QG76), ENSFHEG00000009425.1 (A0A3Q2QGM1), ENSFHEG00000007996.1 (A0A3Q2QGP7), ENSFHEG00000010087.1 (A0A3Q2QI35), ENSFHEG00000009083.1 (A0A3Q2QIC9), ENSFHEG00000009132.1 (A0A3Q2QIF3), ENSFHEG00000000823.1 (A0A3Q2QLZ7), ENSFHEG00000013245.1 (A0A3Q2QMV8), ENSFHEG00000015900.1 (A0A3Q2QRJ5), ENSFHEG00000014850.1 (A0A3Q2QSJ7), ENSFHEG00000015925.1 (A0A3Q2QSK2), ENSFHEG00000015904.1 (A0A3Q2QU12), ENSFHEG00000017767.1 (A0A3Q2QUV9), ENSFHEG00000017732.1 (A0A3Q2QV53), ENSFHEG00000018259.1 (A0A3Q2QVK0), ENSFHEG00000018388.1 (A0A3Q2QW82), ENSFHEG00000018822.1 (A0A3Q2QWV5), ENSFHEG00000018882.1 (A0A3Q2QX25), ENSFHEG00000019058.1 (A0A3Q2QXC2), ENSFHEG00000019726.1 (A0A3Q2QXP9), ENSFHEG00000020724.1 (A0A3Q2QYS2), ENSFHEG00000020584.1 (A0A3Q2QZ93), ENSFHEG00000022024.1 (A0A3Q2R3M8), CUL3 (A0A3Q2SRL4), ENSFHEG00000003778.1 (A0A3Q2ST62), ENSFHEG00000003924.1 (A0A3Q2STD8), ENSFHEG00000005803.1 (A0A3Q2SWN6), ENSFHEG00000005812.1 (A0A3Q2SWP0), ENSFHEG00000007285.1 (A0A3Q2SZD0), ENSFHEG00000009965.1 (A0A3Q2T3Z3), ENSFHEG00000010584.1 (A0A3Q2T4X9), ENSFHEG00000010899.1 (A0A3Q2T5H6), ENSFHEG00000010986.1 (A0A3Q2T5P0), ENSFHEG00000012397.1 (A0A3Q2T878), ENSFHEG00000019665.1 (A0A3Q2TMW3), ENSFHEG00000019967.1 (A0A3Q2TNJ1), RNF8 (A0A3Q2TW06), ENSFHEG00000003526.1 (A0A3Q2U0D6), ENSFHEG00000009130.1 (A0A3Q2U8H8), ENSFHEG00000014878.1 (A0A3Q2UHI3), ENSFHEG00000017058.1 (A0A3Q2UK68), ENSFHEG00000019647.1 (A0A3Q2UMP2), ENSFHEG00000020721.1 (A0A3Q2UNP4), ENSFHEG00000023027.1 (A0A3Q2UQX6)
